Organism: Mariprofundus ferrinatatus. Proteins placed by automatic annotation (unreviewed entries).

Member: preQ1 synthase (EC 1.7.1.13). Genes: queF (Ga0123462_1719, A0A2K8L5H5)
  7-aminomethyl-7-carbaguanine + 2 NADP(+) = 7-cyano-7-carbaguanine + 2 NADPH + 3 H(+) [RHEA:13409]
Member: tRNA-guanosine(34) preQ1 transglycosylase (EC 2.4.2.29). Genes: tgt (Ga0123462_0794, A0A2K8L9P7)
  7-aminomethyl-7-carbaguanine + guanosine(34) in tRNA = 7-aminomethyl-7-carbaguanosine(34) in tRNA + guanine [RHEA:24104]
Member: S-adenosylmethionine:tRNA ribosyltransferase-isomerase (EC 2.4.99.17). Genes: queA (Ga0123462_1554, A0A2K8L593)
  7-aminomethyl-7-carbaguanosine(34) in tRNA + S-adenosyl-L-methionine = epoxyqueuosine(34) in tRNA + adenine + L-methionine + 2 H(+) [RHEA:32155]
Member: epoxyqueuosine reductase (EC 1.17.99.6). Genes: queG (Ga0123462_1399, A0A2K8L573)
  epoxyqueuosine(34) in tRNA + AH2 = queuosine(34) in tRNA + A + H2O [RHEA:32159]

Pathway: tRNA-queuosine biosynthesis (trna modification) in Mariprofundus ferrinatatus.
